A KEGG organism pathway
Organism: Hibiscus syriacus (Rose-of-Sharon) (Eukaryotes > Plants > Eudicots > Mallow family)
The steps and any description are KEGG's general ones. This genome's genes are matched to them by orthology.

[Genes]
120135063: cyclin-dependent kinase D-3-like [K02202; EC 2.7.11.22, 2.7.11.23]
120178790: cyclin-dependent kinase D-1-like isoform X1 [K02202; EC 2.7.11.22, 2.7.11.23]
120199799: cyclin-dependent kinase D-1-like [K02202; EC 2.7.11.22, 2.7.11.23]
120204594: cyclin-dependent kinase D-3-like isoform X1 [K02202; EC 2.7.11.22, 2.7.11.23]
120210668: cyclin-dependent kinase D-3-like isoform X1 [K02202; EC 2.7.11.22, 2.7.11.23]
120117839: TATA-box-binding protein-like [K03120]
120138864: TATA-box-binding protein isoform X1 [K03120]
120154837: TATA-box-binding protein-like isoform X1 [K03120]
120161689: TATA-box-binding protein-like [K03120]
120201248: TATA-box-binding protein-like isoform X1 [K03120]
120201379: TATA-box-binding protein-like [K03120]
120213516: TATA-box-binding protein-like isoform X1 [K03120]
120121312: transcription initiation factor IIA subunit 2-like [K03123]
120157690: transcription initiation factor IIA subunit 2-like [K03123]
120116831: transcription initiation factor IIB-2-like [K03124]
120134334: transcription initiation factor IIB-2-like [K03124]
120137888: transcription initiation factor TFIID subunit 1 [K03125; EC 2.3.1.48, 2.7.11.1]
120169788: transcription initiation factor TFIID subunit 1-like [K03125; EC 2.3.1.48, 2.7.11.1]
120119538: transcription initiation factor TFIID subunit 12b-like isoform X1 [K03126]
120167424: transcription initiation factor TFIID subunit 12b-like [K03126]
120196014: transcription initiation factor TFIID subunit 12b-like isoform X1 [K03126]
120167025: transcription initiation factor TFIID subunit 2 [K03128]
120207905: transcription initiation factor TFIID subunit 2-like [K03128]
120121296: transcription initiation factor TFIID subunit 4b-like isoform X1 [K03129]
120126418: transcription initiation factor TFIID subunit 4b-like [K03129]
120180681: transcription initiation factor TFIID subunit 4b-like isoform X1 [K03129]
120150630: transcription initiation factor TFIID subunit 5-like isoform X1 [K03130]
120193827: transcription initiation factor TFIID subunit 5-like [K03130]
120161272: transcription initiation factor TFIID subunit 6-like [K03131]
120183164: transcription initiation factor TFIID subunit 6-like [K03131]
120219529: transcription initiation factor TFIID subunit 6-like [K03131]
120189224: transcription initiation factor TFIID subunit 7-like [K03132]
120209117: transcription initiation factor TFIID subunit 7-like [K03132]
120137556: transcription initiation factor TFIID subunit 9-like isoform X1 [K03133]
120167477: transcription initiation factor TFIID subunit 9-like [K03133]
120179686: transcription initiation factor TFIID subunit 9-like [K03133]
120191737: transcription initiation factor TFIID subunit 9-like isoform X1 [K03133]
120150174: transcription initiation factor TFIID subunit 10-like [K03134]
120156979: transcription initiation factor TFIID subunit 10 [K03134]
120177588: transcription initiation factor TFIID subunit 10-like [K03134]
120197737: transcription initiation factor TFIID subunit 10-like isoform X1 [K03134]
120119451: transcription initiation factor IIF subunit alpha-like isoform X1 [K03138]
120154421: transcription initiation factor IIF subunit beta-like isoform X1 [K03139; EC 5.6.2.-]
120172782: uncharacterized protein LOC120172782 [K03139; EC 5.6.2.-]
120180657: transcription initiation factor IIF subunit beta-like [K03139; EC 5.6.2.-]
120213257: general transcription factor IIF subunit 2-like [K03139; EC 5.6.2.-]
120116393: general transcription and DNA repair factor IIH subunit TFB1-1-like isoform X1 [K03141]
120129694: general transcription and DNA repair factor IIH subunit TFB1-1-like isoform X1 [K03141]
120155535: general transcription factor IIH subunit 2-like [K03142]
120168015: general transcription factor IIH subunit 2-like [K03142]
120130042: general transcription and DNA repair factor IIH subunit TFB4-like isoform X1 [K03143]
120216939: LOW QUALITY PROTEIN: general transcription and DNA repair factor IIH subunit TFB4-like [K03143]
120206052: general transcription and DNA repair factor IIH subunit TFB2-like [K03144]
120214669: general transcription and DNA repair factor IIH subunit TFB2-like [K03144]
120163315: cyclin-H1-1-like [K06634]
120167193: LOW QUALITY PROTEIN: cyclin-H1-1-like [K06634]
120120861: uncharacterized protein LOC120120861 [K10842]
120130748: uncharacterized protein LOC120130748 [K10842]
120160078: uncharacterized protein LOC120160078 [K10842]
120163573: general transcription and DNA repair factor IIH helicase subunit XPB1 [K10843; EC 5.6.2.4]
120185942: general transcription and DNA repair factor IIH helicase subunit XPB1-like [K10843; EC 5.6.2.4]
120155132: general transcription and DNA repair factor IIH subunit TFB5 [K10845]
120183902: transcription initiation factor TFIID subunit 8-like isoform X1 [K14649]

This pathway is Basal transcription factors - Hibiscus syriacus (Rose-of-Sharon).
KEGG pathway hsyr03022
Class: Genetic Information Processing > Transcription
